Spermidine biosynthesis in Herbinix luporum

Class: Amine and polyamine biosynthesis. Proteins placed by automatic annotation (unreviewed entries).

Sub-pathway: spermidine from putrescine
Step 1 of 1: spermidine synthase (EC 2.5.1.16). Genes: speE (SD1D_1341, A0A0K8J5Z6)
  S-adenosyl 3-(methylsulfanyl)propylamine + putrescine = S-methyl-5'-thioadenosine + spermidine + H(+) [RHEA:12721]
